Organism: Rattus norvegicus (translated from human by orthology)

Regulation collected from pathway and interaction resources:
- Prkaca inhibits (majority of sources) or activates [this gene product] [CA1, Cui2007, HPRD, KEGG, PhosphoPoint, PhosphoSite, SIGNOR, Wang, phosphoELM; PMID 1847804, 2847175, 12529267, 8132598, 14741364, 19144319, 18669648, 18767875, 19007248, 19651622, 20068231, 20166139]
- Prkg1 acts on [this gene product] [HINT, HPRD, PhosphoPoint, PhosphoSite, SIGNOR, phosphoELM; PMID 10724174, 18757735, 8132598, 18669648, 19651622, 20068231]
- Fyn activates [this gene product] [HPRD, NetPath, PhosphoNetworks, PhosphoPoint, PhosphoSite, REACH, RLIMS-P, SIGNOR, SPIKE, Sparser, Wang, iPTMnet, phosphoELM; PMID 14761954, 8633244, 18056410, 28598420, 32516742]
- Akt1 (RAC-alpha serine/threonine-protein kinase) inhibits [this gene product] [Lit-BM-17, SPIKE, iPTMnet; PMID 18250332, 24947355, 18955969]
- A0A8I6B409 inhibits (majority of sources) or activates [this gene product] [CA1, Cui2007, Wang; PMID 10456332, 7755592]
- Calm1 (Calmodulin-1) inhibits (majority of sources) or activates [this gene product] [CA1, Cui2007, Wang; PMID 10456332, 7755592]
- Calm2 inhibits (majority of sources) or activates [this gene product] [CA1, Cui2007, Wang; PMID 10456332, 7755592]
- Calm2-ps2 inhibits (majority of sources) or activates [this gene product] [CA1, Cui2007, Wang; PMID 10456332, 7755592]
- Cdk1 (Cyclin-dependent kinase 1) acts on [this gene product] [HPRD, HPRD-phos, PhosphoPoint, PhosphoSite, iPTMnet, phosphoELM; PMID 14635192, 16237118]
- Erp44 inhibits [this gene product] [HPRD, SIGNOR, SPIKE; PMID 15652484, 17145710]
- A6I830 inhibits [this gene product] [HPRD, KEGG; PMID 10724174]
- A6IK16 activates [this gene product] [KEGG, SPIKE; PMID 16713569]
- Ank1 activates [this gene product] [CA1, Cui2007, KEGG, Wang; PMID 8384211]
- Itpripl1 (Inositol 1,4,5-trisphosphate receptor-interacting protein-like 1) activates [this gene product] [SIGNOR; PMID 21368195]
- Lyn (Tyrosine-protein kinase Lyn) activates [this gene product] [HPRD, PhosphoPoint, SPIKE, Wang; PMID 11782428]
- Mapk1 acts on [this gene product] [iPTMnet, phosphoELM; PMID 16925983]
- Ppp3r1 activates [this gene product] [CA1; PMID 8521476]
- Rnf170 inhibits [this gene product] [SIGNOR; PMID 21610068]
- Signalling regulators without a cited paper, each acts on [this gene product]: A6J4J4 [SPIKE]
- Signalling regulators without a cited paper, each activates [this gene product]: Atxn2l, Psen1 [KEGG]; Ppp3ca [KEGG, Wang]
- A0A8I6A803 induces transcription of [this gene product] [ExTRI, SIGNOR; PMID 19381306, 23697635]
- A0A0G2K0E4 induces transcription of [this gene product] [PAZAR, TFactS; PMID 16091359]
- A0A8I5ZY95 induces transcription of [this gene product] [ExTRI, ReMap, TFactS, DoRothEA confidence D; PMID 17363689]
- Foxp3 regulates transcription of [this gene product] [HTRIdb; PMID 20554955]
- Transcription factors without a cited paper, each regulates transcription of [this gene product]: Tfap2a [JASPAR, ReMap, RegNetwork, TRED, DoRothEA confidence B]
- Binding partners, no direction known: A0A8I6AJ02 [BioGRID, HPRD; PMID 15613488]; A6KPI8 [Cui2007, Wang]; Ahcyl1 [HINT, HPRD; PMID 12525476, 27995898]; Becn1 [HINT, InnateDB; PMID 19325567, 22082873]; Ca8 [HINT, HPRD, Lit-BM-17; PMID 12611586, 33961781, 26186194]; Cabp1 [HINT, HPRD; PMID 12032348, 14685260, 14570872]; Cox5b [Cui2007, Wang]; F1LTG5 [Cui2007, Wang]; Homer2 [CA1, Cui2007, HPRD, Wang; PMID 9808459]; Homer3 [HPRD, KEGG; PMID 9808459]; Itpr3 [BioGRID, HPRD; PMID 7559486]; Plcb1 [KEGG, Wang]; Plcd3 [KEGG, Wang]; Plce1 [KEGG, Wang]; Plcg1 [KEGG, Wang]; Plcg2 [KEGG, Wang]; Stard13 [HPRD, InnateDB; PMID 14697242]; Trpc4 [HPRD, Lit-BM-17; PMID 11163362, 14505576]

Target: Itpr1
Identifier: A0A8J8XAG4